One subsystem of EMBL GEMs Pseudomonas thermotolerans DSM 14292, a genome-scale metabolic model of Pseudomonas thermotolerans DSM 14292: 3 reactions and 3 genes.
The model file names no subsystems; reactions are grouped by the subsystem or pathway that their identifiers have in BiGG, VMH, KEGG or MetaCyc, so a group may be only a fragment of its pathway.

reaction | equation | compartment | EC | gene rule | PMID
Pyruvate carboxylase | ATP + Bicarbonate + Pyruvate -> ADP + H+ + Oxaloacetate + Phosphate | cytosol | 6.4.1.1 | WP_017938896.1 | -
Pyruvate dehydrogenase (dihydrolipoamide dehydrogenase) reversible | NAD+ + Dihydrolipoamide -> H+ + NADH + Lipoamide | cytosol | 1.8.1.4 | WP_017939316.1 | -
Oxoglutarate dehydrogenase (lipoamide) | 2-Oxoglutarate + H+ + Lipoamide <-> CO2 + S Succinyldihydrolipoamide | cytosol | 1.2.4.2 | WP_026146603.1 | -

Genes: WP_026146603.1, WP_017938896.1, WP_017939316.1

Subsystem: TCA cycle